Isomerases: racemases and epimerases (EC 5.1) in the metabolic network rhea_METJA of Methanocaldococcus jannaschii (strain ATCC 43067 / DSM 2661 / JAL-1 / JCM 10045 / NBRC 100440) (Methanococcus jannaschii)

- ribulose-phosphate 3-epimerase: D-ribulose 5-phosphate <=> D-xylulose 5-phosphate [generic compartment 1]. Genes: rpe. EC 5.1.3.1
- NAD(P)H-hydrate epimerase: (6S)-NADHX <=> (6R)-NADHX [generic compartment 1]. Genes: MJ_RS08460. EC 5.1.99.6
- NAD(P)H-hydrate epimerase: (6S)-NADPHX <=> (6R)-NADPHX [generic compartment 1]. Genes: MJ_RS08460. EC 5.1.99.6
- UDP-N-acetylglucosamine 2-epimerase (non-hydrolyzing): UDP-N-acetyl-alpha-D-mannosamine <=> UDP-N-acetyl-alpha-D-glucosamine [generic compartment 1]. Genes: wecB. EC 5.1.3.14
- UDP-glucose 4-epimerase: UDP-alpha-D-galactose <=> UDP-alpha-D-glucose [generic compartment 1]. Genes: MJ_RS01105. EC 5.1.3.2
- diaminopimelate epimerase: meso-2,6-diaminopimelate <=> (2S,6S)-2,6-diaminopimelate [generic compartment 1]. Genes: dapF. EC 5.1.1.7
